Organism: Cardamine hirsuta
Source: MapMan bin assignment (PLAZA 5.0)

Genes assigned to this bin (1):
- CARHR244970

MapMan bin: Vesicle trafficking > post-Golgi trafficking > vesicle tethering > HOPS/CORVET tethering complexes > HOPS-specific component VPS39
Identifier: 22.3.4.9.5
Parent bin: Vesicle trafficking > post-Golgi trafficking > vesicle tethering > HOPS/CORVET tethering complexes
